RNA biosynthesis > RNA polymerase III-dependent transcription > TFIIIb transcription factor complex > component BRF1
Magnolia biondii, MapMan bin assignment (PLAZA 5.0)

Identifier: 15.4.3.1
Parent bin: RNA biosynthesis > RNA polymerase III-dependent transcription > TFIIIb transcription factor complex

Genes assigned to this bin (1):
- MBI17_g29780_MAGBIO
